Gluconeogenesis in Vitreoscilla filiformis ATCC 15551

Genome GCF_002222655.1 (Betaproteobacteria); 3 of 6 orthologous groups present.

- PpsA, Phosphoenolpyruvate synthase/pyruvate phosphate dikinase (COG0574; EC 2.7.9.1;EC 2.7.9.2): VITFI_RS10350 (WP_089416890.1, 799 aa)
- PckG, Phosphoenolpyruvate carboxykinase, GTP-dependent (COG1274; EC 4.1.1.32): VITFI_RS04175 (WP_089415921.1, 618 aa)
- Fbp, Fructose-1,6-bisphosphatase (COG0158; EC 3.1.3.11): VITFI_RS13180 (WP_089417353.1, 344 aa), VITFI_RS18340 (WP_232476658.1, 204 aa)
Not found in this genome: PckA (COG1866), FbpC (COG3855), SuhB (COG0483)
